Prephenate biosynthesis in Corallococcus sicarius

Class: Metabolic intermediate biosynthesis. Proteins placed by automatic annotation (unreviewed entries).

Sub-pathway: prephenate from chorismate
Step 1 of 1: chorismate mutase (EC 5.4.99.5); prephenate dehydratase (EC 4.2.1.51). Genes: pheA (D7X12_19030, A0A3A8NNZ7)
  chorismate = prephenate [RHEA:13897]
  prephenate + H(+) = 3-phenylpyruvate + CO2 + H2O [RHEA:21648]
